Acetyl-CoA biosynthesis in Paracoccidioides lutzii

Class: Metabolic intermediate biosynthesis. Proteins placed by automatic annotation (unreviewed entries).

Sub-pathway: acetyl-CoA from acetate
Step 1 of 2: acetate kinase (EC 2.7.2.1). Genes: PAAG_07180 (C1H8T9)
  acetate + ATP = acetyl phosphate + ADP [RHEA:11352]
